CoA synthesis in Pan paniscus
Subsystem of 9597 (GEMsforTrophicLevels), a genome-scale metabolic model of Pan paniscus. It holds 4 reactions and 2 genes.

reaction | equation | compartment | EC | gene rule | PMID
Pantothenate Kinase, Mitochondrial | ATP + pantothenate -> ADP + H+ + D-4-phosphopantothenate | mitochondria | 2.7.1.33 | PANK2 | 11479594, 11923312, 12554685
Pyrophasphatase (Dephospho Coenzyme A, Extracellular) | H2O + dephospho-CoA -> AMP + 2 H+ + phosphopantetheine | extracellular | 3.6.1.9 | - | -
Phosphatase, Extracellular | H2O + phosphopantetheine -> Pi + pantetheine | extracellular | 3.1.3.- | - | -
Phosphopantothenate-Cysteine Ligase | ATP + cysteine + D-4-phosphopantothenate -> (R)-4-phosphopantothenoyl-cysteine + AMP + H+ + PPi | cytosol | 3.1.3.4 | PPCS | -

Genes: PANK2, PPCS